# Zfp42
Organism: Rattus norvegicus (translated from human by orthology)
Identifier: A0A8I6AIJ5

Regulation collected from pathway and interaction resources:
Rlim inhibits Zfp42 [SIGNOR; PMID 22596162]
B0BMU5 induces transcription of Zfp42 [ExTRI, NTNU.Curated, Pavlidis2021, SIGNOR, TRRUST, DoRothEA confidence D; PMID 16714766, 17068183, 7945330, 9528758]
Zfp42 induces transcription of Zfp42 [ExTRI, NTNU.Curated, TFactS, DoRothEA confidence D; PMID 16714766, 20232320, 9528758]
A6ILF7 induces transcription of Zfp42 [ExTRI, GEREDB, NTNU.Curated; PMID 16714766, 20232320]
Pou2f1 induces transcription of Zfp42 [ExTRI, NTNU.Curated, Pavlidis2021; PMID 7945330, 9528758]
A6IHU9 induces transcription of Zfp42 [ExTRI, NTNU.Curated; PMID 16714766]
Pou3f1 induces transcription of Zfp42 [ExTRI, NTNU.Curated; PMID 9528758]
Yy1 induces transcription of Zfp42 [ExTRI, GEREDB, NTNU.Curated, TFactS, DoRothEA confidence D; PMID 20232320]